Organism: Panicum hallii
Source: MapMan bin assignment (PLAZA 5.0)

Genes assigned to this bin (2):
- Pahal.9G064600
- Pahal.3G506600

MapMan bin: Lipid metabolism > sphingolipid biosynthesis > sphingolipid fatty acid 2-hydroxylase (FAH)
Identifier: 5.4.11
Parent bin: Lipid metabolism > sphingolipid biosynthesis
